A KEGG organism pathway
Organism: Thermoanaerobacter italicus (Prokaryotes > Bacteria > Clostridia > Thermoanaerobacter)
The steps and any description are KEGG's general ones. This genome's genes are matched to them by orthology.

Interactions and regulation (reference wiring, genes placed by orthology):
Key: -> activation, -| inhibition, => induced expression, =| repressed expression, --- binding, -+- dissociation, ..> indirect effect, -/- lost interaction, ... state change.
Thit_1498 [iscS]/Thit_2075 [iscS] -> Thit_1872 [moeB]
Thit_1498 [iscS]/Thit_2075 [iscS] -> Thit_1497 [thiI]
Thit_1497 [thiI] --- Thit_0463 [thiF]
Thit_0461 [thiS] -> Thit_0463 [thiF]

Genes:
Thit_1498: aminotransferase class V [K04487; EC 2.8.1.7]
Thit_2075: cysteine desulfurase NifS [K04487; EC 2.8.1.7]
Thit_1654: tRNA (5-methylaminomethyl-2-thiouridylate)-methyltransferase [K00566; EC 2.8.1.13]
Thit_1872: UBA/THIF-type NAD/FAD binding protein [K21029; EC 2.7.7.80]
Thit_1497: thiamine biosynthesis/tRNA modification protein ThiI [K03151; EC 2.8.1.4]
Thit_0461: thiamineS protein [K03154]
Thit_0463: thiamine biosynthesis protein ThiF [K03148; EC 2.7.7.73]

Name of this pathway: Sulfur relay system - Thermoanaerobacter italicus
KEGG pathway tit04122
Class: Genetic Information Processing > Folding, sorting and degradation
